Ubiquinone biosynthesis in Falsihalocynthiibacter arcticus

Class: Cofactor biosynthesis. Proteins placed by automatic annotation (unreviewed entries).

Member: 4-hydroxybenzoate polyprenyltransferase (EC 2.5.1.39). Genes: ubiA (RC74_07980, A0A126UYS0)
  all-trans-octaprenyl diphosphate + 4-hydroxybenzoate = 4-hydroxy-3-(all-trans-octaprenyl)benzoate + diphosphate [RHEA:27782]
Member: 2-methoxy-6-polyprenyl-1,4-benzoquinol methylase (EC 2.1.1.201); demethylmenaquinone methyltransferase (EC 2.1.1.163). Genes: ubiE (RC74_06890, A0A126UZA0)
  a 2-methoxy-6-(all-trans-polyprenyl)benzene-1,4-diol + S-adenosyl-L-methionine = a 5-methoxy-2-methyl-3-(all-trans-polyprenyl)benzene-1,4-diol + S-adenosyl-L-homocysteine + H(+) [RHEA:28286]
  a 2-demethylmenaquinol + S-adenosyl-L-methionine = a menaquinol + S-adenosyl-L-homocysteine + H(+) [RHEA:42640]
Member: 3-demethylubiquinol 3-O-methyltransferase (EC 2.1.1.64); 2-polyprenyl-6-hydroxyphenol methylase (EC 2.1.1.222). Genes: ubiG (RC74_06045, A0A126V5H9)
  a 3-demethylubiquinol + S-adenosyl-L-methionine = a ubiquinol + S-adenosyl-L-homocysteine + H(+) [RHEA:44380]
  a 3-(all-trans-polyprenyl)benzene-1,2-diol + S-adenosyl-L-methionine = a 2-methoxy-6-(all-trans-polyprenyl)phenol + S-adenosyl-L-homocysteine + H(+) [RHEA:31411]
Other members. Genes: RC74_00180 (A0A126UWU9), RC74_05400 (A0A126UXK0)
